# Viral life cycle - HIV-1 - Leishmania mexicana
KEGG pathway lmi03250
Organism: Leishmania mexicana (Eukaryotes > Protists > Euglenozoa > Kinetoplasts)
Projected from a reference pathway through KEGG orthologs, so not all of it need apply to this organism.
Only part of this genome's gene assignments is listed here.
Class: Genetic Information Processing > Information processing in viruses

## Genes
* LMXM_08_29_2500: vacuolar protein sorting-associated protein 4 [K12196]
* LMXM_33_3350: ATPase-like protein [K12196]
* LMXM_27_1640: hypothetical protein [K12200]
* LMXM_31_2540: hypothetical protein [K22544; EC 3.1.5.-]
